Propanoyl-CoA degradation in Yoonia tamlensis

Class: Metabolic intermediate metabolism. Proteins placed by automatic annotation (unreviewed entries).

Sub-pathway: succinyl-CoA from propanoyl-CoA
Step 1 of 3: propionyl-CoA carboxylase (EC 6.4.1.3). Genes: SAMN04488005_0666 (A0A1I6FX89)
  propanoyl-CoA + hydrogencarbonate + ATP = (S)-methylmalonyl-CoA + ADP + phosphate + H(+) [RHEA:23720]
